A KEGG organism pathway
Organism: Ignatzschineria rhizosphaerae (Prokaryotes > Bacteria > other Gammaproteobacteria > Ignatzschineria)
Genes are placed on KEGG's reference pathway by orthology. The organism may not use every step.
Only part of this genome's gene assignments is listed here.

Reaction sequence 1:
(1) L-Glutamate => L-Glutamyl 5-phosphate. ATP + L-Glutamate <=> ADP + L-Glutamyl 5-phosphate (R00239, EC 2.7.2.11). Catalysed by glutamate 5-kinase: proB (MMG00_05040).
(2) L-Glutamyl 5-phosphate => L-Glutamate 5-semialdehyde. L-Glutamate 5-semialdehyde + Orthophosphate + NADP+ <=> L-Glutamyl 5-phosphate + NADPH + H+ (R03313, EC 1.2.1.41). Catalysed by glutamate-5-semialdehyde dehydrogenase: MMG00_06625.
(3) L-Glutamate 5-semialdehyde <=> (S)-1-Pyrroline-5-carboxylate. L-Glutamate 5-semialdehyde <=> (S)-1-Pyrroline-5-carboxylate + H2O (R03314). Non-enzymatic.
(4) (S)-1-Pyrroline-5-carboxylate <=> L-Proline. L-Proline + NADP+ <=> (S)-1-Pyrroline-5-carboxylate + NADPH + H+ (R01251, EC 1.5.1.2). Catalysed by pyrroline-5-carboxylate reductase: proC (MMG00_08235).

Reaction sequence 2:
(1) L-Proline => (S)-1-Pyrroline-5-carboxylate. L-Proline + Quinone <=> (S)-1-Pyrroline-5-carboxylate + Hydroquinone (R01253, EC 1.5.5.2). Catalysed by RHH-type transcriptional regulator, proline utilization regulon repressor / proline dehydrogenase / delta 1-pyrroline-5-carboxylate dehydrogenase: putA (MMG00_05100).
(2) (S)-1-Pyrroline-5-carboxylate <=> L-Glutamate 5-semialdehyde. L-Glutamate 5-semialdehyde <=> (S)-1-Pyrroline-5-carboxylate + H2O (R03314). Non-enzymatic.
(3) L-Glutamate 5-semialdehyde => L-Glutamate. L-Glutamate 5-semialdehyde + NADP+ + H2O <=> L-Glutamate + NADPH + H+ (R13148, EC 1.2.1.88). Catalysed by RHH-type transcriptional regulator, proline utilization regulon repressor / proline dehydrogenase / delta 1-pyrroline-5-carboxylate dehydrogenase: putA.

Reaction sequence 3 (genes listed for only part of it):
(1) L-Arginine => Agmatine. L-Arginine <=> Agmatine + CO2 (R00566, EC 4.1.1.19). Catalysed by arginine decarboxylase: MMG00_00360.
(2) Agmatine => Putrescine. Agmatine + H2O <=> Putrescine + Urea (R01157, EC 3.5.3.11). Catalysed by agmatinase: speB (MMG00_04150).
(3) New starting compound: S-Adenosyl-L-methionine => S-Adenosylmethioninamine. Reaction R00178.
(4) S-Adenosylmethioninamine + Putrescine => Spermidine. Reaction R01920.

Further reactions:
- N-Acetylputrescine => N4-Acetylaminobutanal. N-Acetylputrescine + H2O + Oxygen <=> N4-Acetylaminobutanal + Ammonia + Hydrogen peroxide (R04025, EC 1.4.3.4). Catalysed by monoamine oxidase: MMG00_04590, MMG00_07615.
- (S)-1-Pyrroline-5-carboxylate <=> L-Proline. L-Proline + NAD+ <=> (S)-1-Pyrroline-5-carboxylate + NADH + H+ (R01248, EC 1.5.1.2). Catalysed by pyrroline-5-carboxylate reductase: proC.
- 4-Guanidinobutanoate <=> 4-Aminobutanoate. 4-Guanidinobutanoate + H2O <=> 4-Aminobutanoate + Urea (R01990, EC 3.5.3.7). Catalysed by guanidinobutyrase: speB (MMG00_00325).
- N-Carbamoylputrescine => Putrescine. N-Carbamoylputrescine + H2O <=> Putrescine + CO2 + Ammonia (R01152, EC 3.5.1.53). Catalysed by N-carbamoylputrescine amidase: aguB (MMG00_03620).
- Putrescine => 4-Aminobutyraldehyde. Putrescine + 2-Oxoglutarate <=> 4-Aminobutyraldehyde + L-Glutamate (R01155, EC 2.6.1.82). Catalysed by putrescine aminotransferase: MMG00_09170.
- Creatinine => N-Methylhydantoin. Creatinine + H2O <=> N-Methylhydantoin + Ammonia (R02922, EC 3.5.4.21). Catalysed by cytosine/creatinine deaminase: MMG00_03105.
- L-Glutamate 5-semialdehyde => L-Glutamate. L-Glutamate 5-semialdehyde + NAD+ + H2O <=> L-Glutamate + NADH + H+ (R00245, EC 1.2.1.88). Catalysed by RHH-type transcriptional regulator, proline utilization regulon repressor / proline dehydrogenase / delta 1-pyrroline-5-carboxylate dehydrogenase: putA.
- (S)-1-Pyrroline-5-carboxylate => L-Glutamate. (S)-1-Pyrroline-5-carboxylate + NAD+ + 2 H2O <=> L-Glutamate + NADH + H+ (R00707, EC 1.2.1.88). Catalysed by RHH-type transcriptional regulator, proline utilization regulon repressor / proline dehydrogenase / delta 1-pyrroline-5-carboxylate dehydrogenase: putA.
- L-1-Pyrroline-3-hydroxy-5-carboxylate => Hydroxyproline. Hydroxyproline + NAD+ <=> L-1-Pyrroline-3-hydroxy-5-carboxylate + NADH + H+ (R03291, EC 1.5.1.2). Catalysed by pyrroline-5-carboxylate reductase: proC.
- L-1-Pyrroline-3-hydroxy-5-carboxylate => Hydroxyproline. Hydroxyproline + NADP+ <=> L-1-Pyrroline-3-hydroxy-5-carboxylate + NADPH + H+ (R03293, EC 1.5.1.2). Catalysed by pyrroline-5-carboxylate reductase: proC.
- L-4-Hydroxyglutamate semialdehyde => L-erythro-4-Hydroxyglutamate. L-erythro-4-Hydroxyglutamate + NADH + H+ <=> L-4-Hydroxyglutamate semialdehyde + NAD+ + H2O (R05051, EC 1.2.1.88). Catalysed by RHH-type transcriptional regulator, proline utilization regulon repressor / proline dehydrogenase / delta 1-pyrroline-5-carboxylate dehydrogenase: putA.
- L-1-Pyrroline-3-hydroxy-5-carboxylate => L-erythro-4-Hydroxyglutamate. L-1-Pyrroline-3-hydroxy-5-carboxylate + NAD+ + 2 H2O <=> L-erythro-4-Hydroxyglutamate + NADH + H+ (R04444, EC 1.2.1.88). Catalysed by RHH-type transcriptional regulator, proline utilization regulon repressor / proline dehydrogenase / delta 1-pyrroline-5-carboxylate dehydrogenase: putA.
- L-1-Pyrroline-3-hydroxy-5-carboxylate => L-erythro-4-Hydroxyglutamate. L-1-Pyrroline-3-hydroxy-5-carboxylate + NADP+ + 2 H2O <=> L-erythro-4-Hydroxyglutamate + NADPH + H+ (R04445, EC 1.2.1.88). Catalysed by RHH-type transcriptional regulator, proline utilization regulon repressor / proline dehydrogenase / delta 1-pyrroline-5-carboxylate dehydrogenase: putA.

Name of this pathway: Arginine and proline metabolism - Ignatzschineria rhizosphaerae
KEGG pathway ign00330
Class: Metabolism > Amino acid metabolism

Modules complete in this genome:
- Proline biosynthesis, glutamate => proline (M00015)
- Proline degradation, proline => glutamate (M00970)
